DNA replication in Glycine soja

Class: Genetic information processing. Proteins placed by automatic annotation (unreviewed entries).

Member: ribonucleoside-diphosphate reductase (EC 1.17.4.1). Genes: D0Y65_014731 (A0A445K9V5), D0Y65_012707 (A0A445KQ94), D0Y65_010445 (A0A445L3R9)
  a 2'-deoxyribonucleoside 5'-diphosphate + [thioredoxin]-disulfide + H2O = a ribonucleoside 5'-diphosphate + [thioredoxin]-dithiol [RHEA:23252]
